Pathway: Ascorbate and aldarate metabolism - Roseateles sp. DAIF2
KEGG pathway kia00053
Organism: Roseateles sp. DAIF2 (Prokaryotes > Bacteria > Betaproteobacteria > Roseateles)
Genes are placed on KEGG's reference pathway by orthology. The organism may not use every step.
Class: Metabolism > Carbohydrate metabolism

## UDP-GlcA/GalA biosynthesis, UDP-Glc => UDP-GlcA => UDP-GalA (module M00999, complete in this genome)
1. UDP-glucose => UDP-glucuronate. UDP-glucose + H2O + 2 NAD+ <=> UDP-glucuronate + 2 NADH + 2 H+ (R00286, EC 1.1.1.22). Catalysed by UDPglucose 6-dehydrogenase: G8A07_20685.
2. UDP-glucuronate <=> UDP-D-galacturonate (R01385, EC 5.1.3.6). Catalysed by UDP-glucuronate 4-epimerase: G8A07_20690.

## Further reactions
- D-Glucuronolactone <=> D-Glucarate. D-Glucuronolactone + NAD+ + 2 H2O <=> D-Glucarate + NADH + H+ (R02957, EC 1.2.1.3). Catalysed by aldehyde dehydrogenase (NAD+): G8A07_04280.
- D-Glucarate <=> 5-Dehydro-4-deoxy-D-glucarate. D-Glucarate <=> 5-Dehydro-4-deoxy-D-glucarate + H2O (R02752, EC 4.2.1.40). Catalysed by glucarate dehydratase: gudD (G8A07_07450).
- 2,5-Dioxopentanoate <=> 2-Oxoglutarate. 2,5-Dioxopentanoate + NADP+ + H2O <=> 2-Oxoglutarate + NADPH + H+ (R00264, EC 1.2.1.26, 1.2.1.3). Catalysed by aldehyde dehydrogenase (NAD+): G8A07_04280; 2,5-dioxopentanoate dehydrogenase: G8A07_00320.
- 5-Dehydro-4-deoxy-D-glucarate <=> 2-Hydroxy-3-oxopropanoate + Pyruvate. 5-Dehydro-4-deoxy-D-glucarate <=> Pyruvate + 2-Hydroxy-3-oxopropanoate (R02754, EC 4.1.2.20). Catalysed by 2-dehydro-3-deoxyglucarate aldolase: garL (G8A07_07460).
- 2-Hydroxy-3-oxopropanoate + Pyruvate <=> 2-Dehydro-3-deoxy-D-glucarate (R03277, EC 4.1.2.20). Catalysed by 2-dehydro-3-deoxyglucarate aldolase: garL.
- D-Glucarate <=> 2-Dehydro-3-deoxy-D-glucarate. D-Glucarate <=> 2-Dehydro-3-deoxy-D-glucarate + H2O (R08056, EC 4.2.1.40). Catalysed by glucarate dehydratase: gudD.
- D-Galactarate <=> 5-Dehydro-4-deoxy-D-glucarate. D-Galactarate <=> 5-Dehydro-4-deoxy-D-glucarate + H2O (R05608, EC 4.2.1.42). Catalysed by galactarate dehydratase: garD (G8A07_05130); L-talarate/galactarate dehydratase: G8A07_05140.

## Modules complete in this genome
- UDP-GlcA/GalA biosynthesis, UDP-Glc => UDP-GlcA => UDP-GalA (M00999)
